Aromatic Compounds Degradation, B Ketoadipate pathway in Endozoicomonas atrinae WP70
Subsystem of EMBL GEMs Endozoicomonas atrinae WP70, a genome-scale metabolic model of Endozoicomonas atrinae WP70. It holds 4 reactions and 1 gene.
The model file names no subsystems; reactions are grouped by the subsystem or pathway that their identifiers have in BiGG, VMH, KEGG or MetaCyc, so a group may be only a fragment of its pathway.

- H2O + 5-Oxo-4,5-dihydrofuran-2-acetate -> H+ + 3-Oxoadipate in the cytosol. 3-oxoadipate enol-lactone hydrolase (EC 3.1.1.24), encoded by WP_066018019.1.
- Succinyl-CoA + 3-Oxoadipate -> 3-Oxoadipyl-CoA + Succinate in the cytosol. 3-oxoadipate CoA-transferase (EC 2.8.3.6), no gene assigned.
- O2 + 3,4-Dihydroxybenzoate -> 2 H+ + Cis,cis-Butadiene-1,2,4-tricarboxylate in the cytosol. Protocatechuate 3 4 dioxygenase (EC 1.13.11.3), no gene assigned.
- H+ + Cis,cis-Butadiene-1,2,4-tricarboxylate -> 4-Carboxymuconolactone in the cytosol. MUCCY kt (EC 5.5.1.2), no gene assigned.